A KEGG organism pathway
Organism: Chimaeribacter arupi (Prokaryotes > Bacteria > Enterobacteria > Chimaeribacter)
The steps and any description are KEGG's general ones. This genome's genes are matched to them by orthology.

Reactions:
- 2,5-Dichloro-carboxymethylenebut-2-en-4-olide => 2,5-Dichloro-4-oxohex-2-enedioate. 2,5-Dichloro-carboxymethylenebut-2-en-4-olide + H2O <=> 2,5-Dichloro-4-oxohex-2-enedioate (R06835, EC 3.1.1.45). Catalysed by carboxymethylenebutenolidase: P0E69_18685.
- Chloroacetic acid => Glycolate. Chloroacetic acid + H2O <=> Glycolate + Hydrochloric acid (R05287, EC 3.8.1.3). Catalysed by haloacetate dehalogenase: P0E69_21745.
- cis-2-Chloro-4-carboxymethylenebut-2-en-1,4-olide => 2-Chloromaleylacetate. cis-2-Chloro-4-carboxymethylenebut-2-en-1,4-olide + H2O <=> 2-Chloromaleylacetate (R05511, EC 3.1.1.45). Catalysed by carboxymethylenebutenolidase: P0E69_18685.
- trans-4-Carboxymethylenebut-2-en-4-olide => 2-Maleylacetate. trans-4-Carboxymethylenebut-2-en-4-olide + H2O <=> 2-Maleylacetate (R06838, EC 3.1.1.45). Catalysed by carboxymethylenebutenolidase: P0E69_18685.
- 4-Chlorocatechol => 3-Chloro-cis,cis-muconate. 4-Chlorocatechol + Oxygen <=> 3-Chloro-cis,cis-muconate (R04258, EC 1.13.11.1). Catalysed by catechol 1,2-dioxygenase: catA (P0E69_20535).
- cis-4-Carboxymethylenebut-2-en-4-olide => 2-Maleylacetate. cis-4-Carboxymethylenebut-2-en-4-olide + H2O <=> 2-Maleylacetate (R03893, EC 3.1.1.45). Catalysed by carboxymethylenebutenolidase: P0E69_18685.
- 3-Chloro-cis,cis-muconate => Protoanemonin. 3-Chloro-cis,cis-muconate <=> Protoanemonin + Hydrochloric acid + CO2 (R05390, EC 5.5.1.1). Catalysed by muconate cycloisomerase: P0E69_20545.
- Protoanemonin => cis-Acetylacrylate. Protoanemonin + H2O <=> cis-Acetylacrylate (R05510, EC 3.1.1.45). Catalysed by carboxymethylenebutenolidase: P0E69_18685.
- Tetrachlorocatechol => Tetrachloro-cis,cis-muconate. Tetrachlorocatechol + Oxygen <=> Tetrachloro-cis,cis-muconate (R09134, EC 1.13.11.1). Catalysed by catechol 1,2-dioxygenase: catA.
- 2,3,5-Trichlorodienelactone => 2,3,5-Trichloromaleylacetate. 2,3,5-Trichlorodienelactone + H2O <=> 2,3,5-Trichloromaleylacetate (R09136, EC 3.1.1.45). Catalysed by carboxymethylenebutenolidase: P0E69_18685.

Name of this pathway: Chlorocyclohexane and chlorobenzene degradation - Chimaeribacter arupi
KEGG pathway caru00361
Class: Metabolism > Xenobiotics biodegradation and metabolism
